Tetrahydrofolate biosynthesis in Paraburkholderia xenovorans LB400

Class: Cofactor biosynthesis. Proteins placed by automatic annotation (unreviewed entries).

Sub-pathway: 7,8-dihydrofolate from 2-amino-4-hydroxy-6-hydroxymethyl-7,8-dihydropteridine diphosphate and 4-aminobenzoate
Step 2 of 2: tetrahydrofolate synthase (EC 6.3.2.17); dihydrofolate synthase (EC 6.3.2.12). Genes: Bxe_B2877 (Q13S21)
  (6S)-5,6,7,8-tetrahydrofolyl-(gamma-L-Glu)(n) + L-glutamate + ATP = (6S)-5,6,7,8-tetrahydrofolyl-(gamma-L-Glu)(n+1) + ADP + phosphate + H(+) [RHEA:10580]
  7,8-dihydropteroate + L-glutamate + ATP = 7,8-dihydrofolate + ADP + phosphate + H(+) [RHEA:23584]
  (6R)-5,10-methylenetetrahydrofolyl-(gamma-L-Glu)(n) + L-glutamate + ATP = (6R)-5,10-methylenetetrahydrofolyl-(gamma-L-Glu)(n+1) + ADP + phosphate + H(+) [RHEA:51912]
  10-formyltetrahydrofolyl-(gamma-L-Glu)(n) + L-glutamate + ATP = 10-formyltetrahydrofolyl-(gamma-L-Glu)(n+1) + ADP + phosphate + H(+) [RHEA:51904]

Sub-pathway: 5,6,7,8-tetrahydrofolate from 7,8-dihydrofolate
Step 1 of 1: dihydrofolate reductase (EC 1.5.1.3). Genes: Bxe_A1020 (Q13VG2)
  (6S)-5,6,7,8-tetrahydrofolate + NADP(+) = 7,8-dihydrofolate + NADPH + H(+) [RHEA:15009]

Not placed at a step:
Other members. Genes: Bxe_B1926 (Q13PE2), Bxe_A3956 (Q145E6)
